Guanine degradation in Photobacterium aphoticum

Class: Purine metabolism. Proteins placed by automatic annotation (unreviewed entries).

Other members. Genes: ABT58_09400 (A0A0J1JGQ4)
